Pathway: Cationic antimicrobial peptide (CAMP) resistance - Solitalea canadensis
KEGG pathway scn01503
Organism: Solitalea canadensis (Prokaryotes > Bacteria > Bacteroidota > Solitalea)
The steps and any description are KEGG's general ones. This genome's genes are matched to them by orthology.
Class: Human Diseases > Drug resistance: antimicrobial

## Interactions and regulation (reference wiring, genes placed by orthology)
Key: -> activation, -| inhibition, => induced expression, =| repressed expression, --- binding, -+- dissociation, ..> indirect effect, -/- lost interaction, ... state change.
Solca_0054 [acrA] group (Solca_0054 [acrA], Solca_0808 [acrA], Solca_1012 [acrA], Solca_3125 [acrA], Solca_3157 [acrA], Solca_3952 [acrA], Solca_4206 [acrA]) --- Solca_0055 [acrB] group (Solca_0055 [acrB], Solca_0807 [acrB], Solca_1013 [acrB], Solca_3124 [acrB], Solca_3158 [acrB], Solca_4205 [acrB])
the complex of Solca_0054 [acrA] group + Solca_0055 [acrB] group --- Solca_0056 [tolC] group (Solca_0056 [tolC], Solca_0071 [tolC], Solca_0270 [tolC], Solca_0809 [tolC], Solca_1014 [tolC], Solca_1700 [tolC], Solca_1708 [tolC], Solca_1725 [tolC], Solca_3159 [tolC], Solca_4485 [tolC])
Solca_4084 [lpxA] -> KDO2-lipid A

## Genes
Solca_1887: N-acetylmuramoyl-L-alanine amidase [K01448; EC 3.5.1.28]
Solca_2615: N-acetylmuramoyl-L-alanine amidase [K01448; EC 3.5.1.28]
Solca_0991: trypsin-like serine protease with C-terminal PDZ domain [K04771; EC 3.4.21.107]
Solca_3769: periplasmic serine protease, Do/DeqQ family [K04771; EC 3.4.21.107]
Solca_0054: RND family efflux transporter, MFP subunit [K03585]
Solca_0808: RND family efflux transporter, MFP subunit [K03585]
Solca_1012: RND family efflux transporter, MFP subunit [K03585]
Solca_3125: RND family efflux transporter, MFP subunit [K03585]
Solca_3157: RND family efflux transporter, MFP subunit [K03585]
Solca_3952: RND family efflux transporter, MFP subunit [K03585]
Solca_4206: RND family efflux transporter, MFP subunit [K03585]
Solca_0055: cation/multidrug efflux pump [K18138]
Solca_0807: cation/multidrug efflux pump [K18138]
Solca_1013: cation/multidrug efflux pump [K18138]
Solca_3124: hydrophobe/amphiphile efflux-1 (HAE1) family transporter [K18138]
Solca_3158: cation/multidrug efflux pump [K18138]
Solca_4205: hydrophobe/amphiphile efflux-1 (HAE1) family transporter [K18138]
Solca_0056: outer membrane protein [K12340]
Solca_0071: outer membrane protein [K12340]
Solca_0270: outer membrane protein [K12340]
Solca_0809: outer membrane protein [K12340]
Solca_1014: outer membrane protein [K12340]
Solca_1700: outer membrane protein [K12340]
Solca_1708: outer membrane protein [K12340]
Solca_1725: outer membrane protein [K12340]
Solca_3159: outer membrane protein [K12340]
Solca_4485: outer membrane protein [K12340]
Solca_4084: acyl-(acyl-carrier-protein)--UDP-N-acetylglucosamine O-acyltransferase [K00677; EC 2.3.1.129]
